Lipoprotein biosynthesis (diacylglyceryl transfer) in Pseudomonas baltica

Class: Protein modification. Proteins placed by automatic annotation (unreviewed entries).

Member: phosphatidylglycerol--prolipoprotein diacylglyceryl transferase (EC 2.5.1.145). Genes: lgt (H7993_15215, A0A7X1G777)
  L-cysteinyl-[prolipoprotein] + a 1,2-diacyl-sn-glycero-3-phospho-(1'-sn-glycerol) = an S-1,2-diacyl-sn-glyceryl-L-cysteinyl-[prolipoprotein] + sn-glycerol 1-phosphate + H(+) [RHEA:56712]
